MapMan bin: Cell wall organisation > cell wall proteins > hydroxyproline-rich glycoprotein activities > extensin activities > LRR-domain extensin
Species: Lotus japonicus
Database: MapMan bin assignment (PLAZA 5.0)
Identifier: 21.4.1.3.2
Parent bin: Cell wall organisation > cell wall proteins > hydroxyproline-rich glycoprotein activities > extensin activities

Genes assigned to this bin (6):
- Lj2g0011897
- Lj4g0024065
- Lj1g0024879
- Lj3g0013166
- Lj2g0002455
- Lj5g0026294
